Lipid metabolism > lipid degradation > phospholipase activities > phospholipase A1 activities > phospholipase A1 (PA-PLA1)
Zostera marina, MapMan bin assignment (PLAZA 5.0)

Identifier: 5.7.2.1.2
Parent bin: Lipid metabolism > lipid degradation > phospholipase activities > phospholipase A1 activities

Genes assigned to this bin (2):
- Zosma04g15890
- Zosma05g01320
